A KEGG organism pathway
Organism: Paraconexibacter antarcticus (Prokaryotes > Bacteria > Actinomycetota > Paraconexibacter)
The steps and any description are KEGG's general ones. This genome's genes are matched to them by orthology.

Reaction sequence 1:
1. D-Glucose 1-phosphate => dTDP-glucose. dTTP + D-Glucose 1-phosphate <=> Diphosphate + dTDP-glucose (R02328, EC 2.7.7.24). Catalysed by glucose-1-phosphate thymidylyltransferase: NBH00_23990.
2. dTDP-glucose => dTDP-4-oxo-6-deoxy-D-glucose. dTDP-glucose <=> dTDP-4-oxo-6-deoxy-D-glucose + H2O (R06513, EC 4.2.1.46). Catalysed by dTDP-glucose 4,6-dehydratase: rfbB (NBH00_24000), NBH00_02065.
3. dTDP-4-oxo-6-deoxy-D-glucose <=> dTDP-4-dehydro-beta-L-rhamnose (R06514, EC 5.1.3.13). Catalysed by dTDP-4-dehydrorhamnose 3,5-epimerase: rfbC (NBH00_02435).
4. dTDP-4-dehydro-beta-L-rhamnose => dTDP-L-rhamnose. dTDP-L-rhamnose + NADP+ <=> dTDP-4-dehydro-beta-L-rhamnose + NADPH + H+ (R02777, EC 1.1.1.133). Catalysed by dTDP-4-dehydrorhamnose reductase: rfbD (NBH00_23995).

Reaction sequence 2:
1. GDP-mannose => GDP-4-dehydro-6-deoxy-D-mannose. GDP-mannose <=> GDP-4-dehydro-6-deoxy-D-mannose + H2O (R00888, EC 4.2.1.47). Catalysed by GDPmannose 4,6-dehydratase: NBH00_02240, gmd (NBH00_02260).
2. GDP-4-dehydro-6-deoxy-D-mannose => GDP-L-fucose. GDP-L-fucose + NADP+ <=> GDP-4-dehydro-6-deoxy-D-mannose + NADPH + H+ (R05692, EC 1.1.1.271). Catalysed by GDP-L-fucose synthase: NBH00_14760.

Reaction sequence 3 (genes listed for only part of it):
1. D-Glucose 1-phosphate <=> CDP-glucose. CTP + D-Glucose 1-phosphate <=> Diphosphate + CDP-glucose (R00956, EC 2.7.7.33). Catalysed by glucose-1-phosphate cytidylyltransferase: NBH00_15160.
2. CDP-glucose => CDP-4-dehydro-6-deoxy-D-glucose. CDP-glucose <=> CDP-4-dehydro-6-deoxy-D-glucose + H2O (R02426, EC 4.2.1.45). Catalysed by CDP-glucose 4,6-dehydratase: rfbG (NBH00_02265).
3. CDP-4-dehydro-6-deoxy-D-glucose => CDP-4-dehydro-3,6-dideoxy-D-glucose. Reaction R03391 or R03392. No gene is listed for this step.
4. CDP-4-dehydro-3,6-dideoxy-D-glucose => CDP-3,6-dideoxy-D-glucose. Reaction R04265. No gene is listed for this step.
5. CDP-3,6-dideoxy-D-glucose <=> CDP-3,6-dideoxy-D-mannose (R04266, EC 5.1.3.10). Catalysed by CDP-paratose 2-epimerase: NBH00_02360, NBH00_02365.

Further reactions:
UDP-glucose => UDP-glucuronate. UDP-glucose + H2O + 2 NAD+ <=> UDP-glucuronate + 2 NADH + 2 H+ (R00286, EC 1.1.1.22). Catalysed by UDPglucose 6-dehydrogenase: NBH00_06430.
UDP-2,3-diacetamido-2,3-dideoxy-alpha-D-glucuronate <=> UDP-2,3-diacetamido-2,3-dideoxy-alpha-D-mannuronate (R09600, EC 5.1.3.23). Catalysed by UDP-GlcNAc3NAcA epimerase: wecB (NBH00_24920).
dTDP-4-oxo-6-deoxy-D-glucose => dTDP-4-amino-4,6-dideoxy-D-galactose. dTDP-4-amino-4,6-dideoxy-D-galactose + 2-Oxoglutarate <=> dTDP-4-oxo-6-deoxy-D-glucose + L-Glutamate (R04438, EC 2.6.1.59). Catalysed by dTDP-4-amino-4,6-dideoxygalactose transaminase: rffA (NBH00_19280).
UDP-N-acetyl-D-mannosamine => UDP-N-acetyl-D-mannosaminouronate. UDP-N-acetyl-D-mannosamine + 2 NAD+ + H2O <=> UDP-N-acetyl-D-mannosaminouronate + 2 NADH + 2 H+ (R03317, EC 1.1.1.336). Catalysed by UDP-N-acetyl-D-mannosaminuronic acid dehydrogenase: NBH00_02225.
D-Glucose 1-phosphate <=> UDP-glucose. UTP + D-Glucose 1-phosphate <=> Diphosphate + UDP-glucose (R00289, EC 2.7.7.9). Catalysed by UTP--glucose-1-phosphate uridylyltransferase: NBH00_06460, NBH00_10495.
N-Acetyl-alpha-D-glucosamine 1-phosphate => UDP-N-acetyl-alpha-D-glucosamine. UTP + N-Acetyl-alpha-D-glucosamine 1-phosphate <=> Diphosphate + UDP-N-acetyl-alpha-D-glucosamine (R00416, EC 2.7.7.23). Catalysed by bifunctional UDP-N-acetylglucosamine pyrophosphorylase / glucosamine-1-phosphate N-acetyltransferase: glmU (NBH00_19080).

Other genes on the map:
NBH00_20595: NAD-dependent epimerase/dehydratase family protein [K01784; EC 5.1.3.2]
NBH00_20990: NAD-dependent epimerase/dehydratase family protein [K01784; EC 5.1.3.2]
NBH00_17750: class I mannose-6-phosphate isomerase [K01809; EC 5.3.1.8]
NBH00_15095: phosphomannomutase/phosphoglucomutase [K01840; EC 5.4.2.8]

The pathway described above: O-Antigen nucleotide sugar biosynthesis - Paraconexibacter antarcticus
KEGG pathway parn00541
Class: Metabolism > Glycan biosynthesis and metabolism

Modules complete in this genome:
dTDP-L-Rha biosynthesis, Glc-1P => dTDP-L-Rha (M00793)
GDP-L-Fuc biosynthesis, GDP-Man => GDP-L-Fuc (M01016)
